Pantothenate/CoA biosynthesis in Caldichromatium japonicum No.7

Genome GCF_011290485.1 (Gammaproteobacteria); 7 of 13 orthologous groups present.

- PanB, Ketopantoate hydroxymethyltransferase (COG0413; EC 2.1.2.11): GWK36_RS14395 (WP_166272181.1, 267 aa)
  (6R)-5,10-methylene-5,6,7,8-tetrahydrofolate + 3-methyl-2-oxobutanoate + H2O = 2-dehydropantoate + (6S)-5,6,7,8-tetrahydrofolate
- PanE, Ketopantoate reductase (COG1893; EC 1.1.1.169): GWK36_RS12085 (WP_166271433.1, 317 aa)
  (R)-pantoate + NADP(+) = 2-dehydropantoate + NADPH + H(+)
- PanD, Aspartate 1-decarboxylase (COG0853; EC 4.1.1.11): GWK36_RS14385 (WP_166272177.1, 126 aa)
  L-aspartate + H(+) = beta-alanine + CO2
- PanC, Pantothenate synthetase (pantoate--beta-alanine ligase, AMP-forming) (COG0414; EC 6.3.2.1): GWK36_RS14390 (WP_166272179.1, 291 aa)
  (R)-pantoate + beta-alanine + ATP = (R)-pantothenate + AMP + diphosphate + H(+)
- CoaBC, Phosphopantothenoylcysteine synthetase (COG0452; EC 4.1.1.36;EC 6.3.2.5): GWK36_RS14475 (WP_166272204.1, 402 aa)
  N-[(R)-4-phosphopantothenoyl]-L-cysteine + H(+) = (R)-4'-phosphopantetheine + CO2; (R)-4'-phosphopantothenate + L-cysteine + CTP = N-[(R)-4-phosphopantothenoyl]-L-cysteine + CMP + diphosphate + H(+)
- CoaD, Phosphopantetheine adenylyltransferase (COG0669; EC 2.7.7.3): GWK36_RS01655 (WP_166269517.1, 158 aa)
  (R)-4'-phosphopantetheine + ATP + H(+) = 3'-dephospho-CoA + diphosphate
- CoaE, Dephospho-CoA kinase (COG0237; EC 2.7.1.24): GWK36_RS13505 (WP_246237585.1, 207 aa)
  3'-dephospho-CoA + ATP = ADP + CoA + H(+)
Not found in this genome: GadA (COG0076), aPPS (COG1701), CoaA (COG1072), PanK (COG5146), PoK (COG1829), CAB4 (COG1019)
